Chromatin organisation > nucleosome remodeling
Lolium perenne, MapMan bin assignment (PLAZA 5.0)

Identifier: 12.4
Parent bin: Chromatin organisation
Child terms with annotated genes: Chromatin organisation > nucleosome remodeling > SWI/SNF chromatin remodeling complexes (25); Chromatin organisation > nucleosome remodeling > ISWI chromatin remodeling complexes (19); Chromatin organisation > nucleosome remodeling > INO80 chromatin remodeling complex (7); Chromatin organisation > nucleosome remodeling > SWR1 chromatin remodeling complex (12); Chromatin organisation > nucleosome remodeling > ALC1 chromatin remodeling complex (1); Chromatin organisation > nucleosome remodeling > ETL1 chromatin remodeling complex (1); Chromatin organisation > nucleosome remodeling > CHD chromatin remodeling activities (3); Chromatin organisation > nucleosome remodeling > other chromatin remodeling activities (22)

Chromatin organisation > nucleosome remodeling > SWI/SNF chromatin remodeling complexes (25):
- V3.Lp_chr3_0G656
- V3.Lp_chr7_0.1G2670
- V3.Lp_chr3_0G12930
- V3.Lp_chr1_0G2938
- V3.Lp_chr1_0G3350
- V3.Lp_chr6_0G11576
- V3.Lp_chr3_0G1606
- V3.Lp_chr2_0G14932
- V3.Lp_chr4_0G6078
- V3.Lp_chr2_0G7948
- V3.Lp_chr1_0G11032
- V3.Lp_chr5_0G6954
- V3.Lp_chr4_0G6528
- V3.Lp_chr2_0G14554
- V3.Lp_chr4_0G29840
- V3.Lp_chr2_0G15872
- V3.Lp_chr6_0G19788
- V3.Lp_chr4_0G14846
- V3.Lp_chr4_0G28
- V3.Lp_chr4_0G4300
- V3.Lp_chr5_0G10760
- V3.Lp_chr6_0G1038
- V3.Lp_chr4_0G11584
- V3.Lp_chr3_0G12932
- V3.Lp_chr4_0G14394

Chromatin organisation > nucleosome remodeling > ISWI chromatin remodeling complexes (19):
V3.Lp_chr1_0G18118 V3.Lp_chr1_0G3734 V3.Lp_chr2_0G10594 V3.Lp_chr2_0G11956 V3.Lp_chr2_0G2364 V3.Lp_chr3_0G1070 V3.Lp_chr3_0G14586 V3.Lp_chr3_0G8850 V3.Lp_chr4_0G13152 V3.Lp_chr4_0G3476 V3.Lp_chr5_0G13384 V3.Lp_chr5_0G16068 V3.Lp_chr5_0G17696 V3.Lp_chr5_0G7862 V3.Lp_chr6_0G2488 V3.Lp_chr6_0G8298 V3.Lp_chr6_0G8302 V3.Lp_chr6_0G9970 V3.Lp_chr7_0.1G4028

Chromatin organisation > nucleosome remodeling > INO80 chromatin remodeling complex (7):
V3.Lp_chr5_0G4192, V3.Lp_scaffold_296G2, V3.Lp_chr2_0G1154, V3.Lp_scaffold_296G4, V3.Lp_chr4_0G2916, V3.Lp_chr4_0G20532, V3.Lp_chr2_0G22798

Chromatin organisation > nucleosome remodeling > SWR1 chromatin remodeling complex (12):
- V3.Lp_chr1_0G15480
- V3.Lp_chr1_0G9906
- V3.Lp_chr2_0G6080
- V3.Lp_chr3_0G18336
- V3.Lp_chr4_0G7274
- V3.Lp_chr5_0G18382
- V3.Lp_chr5_0G8004
- V3.Lp_chr5_0G8946
- V3.Lp_chr6_0G6010
- V3.Lp_chr7_0.1G12386
- V3.Lp_chr7_0.1G712
- V3.Lp_chr7_0.1G8108

Chromatin organisation > nucleosome remodeling > ALC1 chromatin remodeling complex (1):
- V3.Lp_chr4_0G28984

Chromatin organisation > nucleosome remodeling > ETL1 chromatin remodeling complex (1):
V3.Lp_chr2_0G19348

Chromatin organisation > nucleosome remodeling > CHD chromatin remodeling activities (3):
V3.Lp_chr2_0G2344, V3.Lp_chr2_0G8334, V3.Lp_chr7_0.1G1540

Chromatin organisation > nucleosome remodeling > other chromatin remodeling activities (22):
V3.Lp_chr1_0G4800 V3.Lp_chr3_0G19326 V3.Lp_chr2_0G3156 V3.Lp_chr2_0G5636 V3.Lp_chr7_0.1G6896 V3.Lp_chr5_0G10804 V3.Lp_chr3_0G2454 V3.Lp_chr2_0G7952 V3.Lp_chr6_0G3890 V3.Lp_chr4_0G17060 V3.Lp_chr1_0G4780 V3.Lp_chr3_0G3022 V3.Lp_chr7_0.1G7060 V3.Lp_chr2_0G21712 V3.Lp_chr5_0G10094 V3.Lp_chr6_0G16710 V3.Lp_chr2_0G3782 V3.Lp_chr3_0G24338 V3.Lp_chr1_0G8026 V3.Lp_chr6_0G9828 V3.Lp_chr2_0G4050 V3.Lp_chr1_0G19878
